Path2Models BMID000000142164: C5-Branched dibasic acid metabolism
Organism: Sphingomonas sp. MM-1
5 reactions and 11 genes.
The model assigns no subsystems; reactions are grouped by the KEGG pathway of their KEGG reaction, so a group may be only a fragment of its pathway. Arrows are two-way because the pipeline did not curate directions.

1. R03898 (MNXR15483_i), EC 4.2.1.35
   H2O + citraconate(2-) ⇌ D-erythro-3-methylmalate(2-)  (intracellular)
   Genes: G432_00400 or G432_00405 or G432_17330 or G432_17340
   KEGG R03898

2. (2R,3S)-3-methylmalate:NAD+ oxidoreductase (MNXR14719_i), EC 1.1.1.85, 1.1.1.n5
   NADH(2-) + CO(2) + 2-oxobutanoate ⇌ D-erythro-3-methylmalate(2-) + NAD(+)  (intracellular)
   Genes: G432_02220
   KEGG R00994

3. (R)-2-Methylmalate hydro-lyase (MNXR7636_i), EC 4.2.1.35
   H2O + citraconate(2-) ⇌ D-citramalate(2-)  (intracellular)
   Genes: G432_00400 or G432_00405 or G432_17330 or G432_17340
   KEGG R03896

4. pyruvate:pyruvate acetaldehydetransferase (decarboxylating) (MNXR392_i), EC 2.2.1.6, 4.1.3.18
   H(+) + 2 pyruvate ⇌ CO(2) + 2-acetyllactate  (intracellular)
   Genes: G432_10855 or G432_14070 or G432_14430 or G432_14435
   KEGG R00006, R00226

5. Itaconate:CoA ligase (ADP-forming) (MNXR3139_i), EC 6.2.1.5
   CoA + itaconate(2-) + ATP ⇌ itaconyl-CoA(5-) + ADP + phosphate  (intracellular)
   Genes: G432_03960 or G432_10020
   KEGG R02404